XMP biosynthesis via de novo pathway in Mycolicibacterium arabiense

Class: Purine metabolism. Proteins placed by automatic annotation (unreviewed entries).

Sub-pathway: XMP from IMP
Step 1 of 1: IMP dehydrogenase (EC 1.1.1.205). Genes: guaB (MARA_26590, A0A7I7RYF5)
  IMP + NAD(+) + H2O = XMP + NADH + H(+) [RHEA:11708]
